# RNA biosynthesis > RNA polymerase II-dependent transcription > transcription elongation > ELONGATOR transcription elongation complex

Organism: Capsicum annuum
Source: MapMan bin assignment (PLAZA 5.0)

RNA biosynthesis > RNA polymerase II-dependent transcription > transcription elongation > ELONGATOR transcription elongation complex > component ELP1 (1):
- CAN.G1013.4

RNA biosynthesis > RNA polymerase II-dependent transcription > transcription elongation > ELONGATOR transcription elongation complex > component ELP3 (2):
CAN.G1231.25 CAN.G352.60

RNA biosynthesis > RNA polymerase II-dependent transcription > transcription elongation > ELONGATOR transcription elongation complex > component ELP4 (1):
- CAN.G1813.2

RNA biosynthesis > RNA polymerase II-dependent transcription > transcription elongation > ELONGATOR transcription elongation complex > component ELP5 (1):
CAN.G625.27

RNA biosynthesis > RNA polymerase II-dependent transcription > transcription elongation > ELONGATOR transcription elongation complex > component ELP6 (1):
- CAN.G551.89

RNA biosynthesis > RNA polymerase II-dependent transcription > transcription elongation > ELONGATOR transcription elongation complex > associated regulatory component DRL1 (1):
CAN.G792.64

Identifier: 15.3.5.2
Parent bin: RNA biosynthesis > RNA polymerase II-dependent transcription > transcription elongation
Child terms with annotated genes: RNA biosynthesis > RNA polymerase II-dependent transcription > transcription elongation > ELONGATOR transcription elongation complex > component ELP1 (1); RNA biosynthesis > RNA polymerase II-dependent transcription > transcription elongation > ELONGATOR transcription elongation complex > component ELP3 (2); RNA biosynthesis > RNA polymerase II-dependent transcription > transcription elongation > ELONGATOR transcription elongation complex > component ELP4 (1); RNA biosynthesis > RNA polymerase II-dependent transcription > transcription elongation > ELONGATOR transcription elongation complex > component ELP5 (1); RNA biosynthesis > RNA polymerase II-dependent transcription > transcription elongation > ELONGATOR transcription elongation complex > component ELP6 (1); RNA biosynthesis > RNA polymerase II-dependent transcription > transcription elongation > ELONGATOR transcription elongation complex > associated regulatory component DRL1 (1)
